Tetrahydrofolate interconversion in Actinosynnema pretiosum

Class: One-carbon metabolism. Proteins placed by automatic annotation (unreviewed entries).

Member: glycine hydroxymethyltransferase (EC 2.1.2.1). Genes: glyA (CNX65_27725, A0A290ZCA1)
  (6R)-5,10-methylene-5,6,7,8-tetrahydrofolate + glycine + H2O = (6S)-5,6,7,8-tetrahydrofolate + L-serine [RHEA:15481]
Member: methylenetetrahydrofolate reductase (NADH) (EC 1.5.1.54); methylenetetrahydrofolate reductase [NAD(P)H] (EC 1.5.1.20). Genes: CNX65_06945 (A0A290Z263)
  (6S)-5-methyl-5,6,7,8-tetrahydrofolate + NAD(+) = (6R)-5,10-methylene-5,6,7,8-tetrahydrofolate + NADH + H(+) [RHEA:19821]
Member: methylenetetrahydrofolate dehydrogenase (NADP(+)) (EC 1.5.1.5); methenyltetrahydrofolate cyclohydrolase (EC 3.5.4.9). Genes: folD (CNX65_20105, A0A290ZGZ7)
  (6R)-5,10-methylene-5,6,7,8-tetrahydrofolate + NADP(+) = (6R)-5,10-methenyltetrahydrofolate + NADPH [RHEA:22812]
  (6R)-5,10-methenyltetrahydrofolate + H2O = (6R)-10-formyltetrahydrofolate + H(+) [RHEA:23700]
Member: methenyltetrahydrofolate cyclohydrolase (EC 3.5.4.9); methylenetetrahydrofolate dehydrogenase (NADP(+)) (EC 1.5.1.5). Genes: folD (CNX65_31890, A0A290ZEE2)
  (6R)-5,10-methenyltetrahydrofolate + H2O = (6R)-10-formyltetrahydrofolate + H(+) [RHEA:23700]
  (6R)-5,10-methylene-5,6,7,8-tetrahydrofolate + NADP(+) = (6R)-5,10-methenyltetrahydrofolate + NADPH [RHEA:22812]
